Organism: Streptomyces griseoluteus. Proteins placed by automatic annotation (unreviewed entries).

Sub-pathway: FAD from FMN
Step 1 of 1: FAD synthase (EC 2.7.7.2); riboflavin kinase (EC 2.7.1.26). Genes: E5082_05270 (A0A4Z1DQW8)
  FMN + ATP + H(+) = FAD + diphosphate [RHEA:17237]
  riboflavin + ATP = FMN + ADP + H(+) [RHEA:14357]

Pathway: FAD biosynthesis (cofactor biosynthesis) in Streptomyces griseoluteus.
